Type VII secretion system in Marivirga tractuosa DSM 4126

Genome GCF_000183425.1 (Bacteroidota); 1 of 11 orthologous groups present.

- EccA, AAA family ATPase, includes type VII secretion system ATPase EccA (COG1223): FTRAC_RS00910 (WP_013452340.1, 342 aa)
Not found in this genome: EccB (COG6049), EccC (COG6062), EccE (COG6050), EspE (COG6052), EspF (COG6053), EspG (COG6054), EspH (COG6055), EspJ (COG6056), EspK (COG6057), EssA (COG6051)
